Steroid hormone biosynthesis in Cucumis sativus
Subsystem of Path2Models BMID000000142512, a genome-scale metabolic model of Cucumis sativus. It holds 6 reactions and 3 genes.
The model assigns no subsystems; reactions are grouped by the KEGG pathway of their KEGG reaction, so a group may be only a fragment of its pathway. Arrows are two-way because the pipeline did not curate directions.

1. Estriol:NAD+ 17-oxidoreductase (MNXR5586_i), EC 1.1.1.62
   H(+) + NADH(2-) + 16alpha-hydroxyestrone ⇌ estriol + NAD(+)  (intracellular)
   Genes: LOC101204853 or 101230976

2. R03089 (MNXR6102_i), EC 1.14.14.1
   H2O + estriol + NADP(+) ⇌ H(+) + 17beta-estradiol + dioxygen + NADPH  (intracellular)
   Genes: LOC101213143

3. Estradiol-17beta:NAD+ 17-oxidoreductase (MNXR3033_i), EC 1.1.1.51, 1.1.1.62
   H(+) + NADH(2-) + estrone ⇌ 17beta-estradiol + NAD(+)  (intracellular)
   Genes: LOC101204853 or 101230976

4. Estradiol-17beta:NADP+ 17-oxidoreductase (MNXR3028_i), EC 1.1.1.51, 1.1.1.62
   H(+) + estrone + NADPH ⇌ 17beta-estradiol + NADP(+)  (intracellular)
   Genes: LOC101204853 or 101230976

5. R02356 (MNXR6187_i), EC 1.14.14.1
   H2O + 16alpha-hydroxyestrone + NADP(+) ⇌ H(+) + estrone + dioxygen + NADPH  (intracellular)
   Genes: LOC101213143

6. Estriol:NADP+ 17-oxidoreductase (MNXR5485_i), EC 1.1.1.62
   H(+) + 16alpha-hydroxyestrone + NADPH ⇌ estriol + NADP(+)  (intracellular)
   Genes: LOC101204853 or 101230976

Genes: LOC101204853, 101230976, LOC101213143